Organism: Durio zibethinus
Source: MapMan bin assignment (PLAZA 5.0)

Genes assigned to this bin (6):
Duzib052G0473, Duzib106G1325, Duzib138G1688, Duzib151G0400, Duzib177G0101, Duzib235G1435

MapMan bin: External stimuli response > light > red/far red light > phytochrome photoreceptor (PHY)
Identifier: 26.1.1.1
Parent bin: External stimuli response > light > red/far red light
